Glycogen metabolism in Myotis brandtii

Class: Glycan biosynthesis. Proteins placed by automatic annotation (unreviewed entries).

Other members. Genes: D623_10002687 (S7MPN9), D623_10024612 (S7NGS6), D623_10002685 (S7P7Z8), D623_10002461 (S7PJU8), D623_10025951 (S7PQ53), D623_10002460 (S7PRH8)
